Selenocysteinyl-tRNA(Sec) biosynthesis in Teichococcus deserti

Class: Aminoacyl-tRNA biosynthesis. Proteins placed by automatic annotation (unreviewed entries).

Sub-pathway: L-seryl-tRNA(Sec) from L-serine and tRNA(Sec)
Step 1 of 1: serine--tRNA ligase (EC 6.1.1.11). Genes: serS (BKE38_06695, A0A1V2H5T0)
  tRNA(Sec) + L-serine + ATP = L-seryl-tRNA(Sec) + AMP + diphosphate + H(+) [RHEA:42580]
  tRNA(Ser) + L-serine + ATP = L-seryl-tRNA(Ser) + AMP + diphosphate + H(+) [RHEA:12292]

Sub-pathway: selenocysteinyl-tRNA(Sec) from L-seryl-tRNA(Sec) (bacterial route)
Step 1 of 1: L-seryl-tRNA(Sec) selenium transferase (EC 2.9.1.1). Genes: selA (BKE38_10555, A0A1V2H3M7)
  L-seryl-tRNA(Sec) + selenophosphate + H(+) = L-selenocysteinyl-tRNA(Sec) + phosphate [RHEA:22728]
